N-acetylneuraminate metabolism in Oreochromis niloticus

Class: Amino-sugar metabolism. Proteins placed by automatic annotation (unreviewed entries).

Member: N-acylneuraminate cytidylyltransferase (EC 2.7.7.43). Genes: cmasa (I3ITV9)
  an N-acylneuraminate + CTP = a CMP-N-acyl-beta-neuraminate + diphosphate [RHEA:11344]
Member: CMP-N-acetylneuraminate monooxygenase (EC 1.14.18.2). Genes: cmah (I3JMS6)
  CMP-N-acetyl-beta-neuraminate + 2 Fe(II)-[cytochrome b5] + O2 + 2 H(+) = CMP-N-glycoloyl-beta-neuraminate + 2 Fe(III)-[cytochrome b5] + H2O [RHEA:16145]
